Protein modification > targeting peptide maturation > endomembrane system
Arabidopsis thaliana, MapMan bin assignment (MapMan store resource 532)

Identifier: 18.11.1
Parent bin: Protein modification > targeting peptide maturation
Child terms with annotated genes: Protein modification > targeting peptide maturation > endomembrane system > SPC endoplasmic signal peptidase complex (8); Protein modification > targeting peptide maturation > endomembrane system > site-1 protease (S1P) (1); Protein modification > targeting peptide maturation > endomembrane system > site-2 protease (S2P) (1); Protein modification > targeting peptide maturation > endomembrane system > signal peptidase (SPP) (6); Protein modification > targeting peptide maturation > endomembrane system > gamma secretase complex (5)

Protein modification > targeting peptide maturation > endomembrane system > SPC endoplasmic signal peptidase complex (8):
- AT1G52600 (Peptidase S24/S26A/S26B/S26C family protein)
- AT2G22425 (Microsomal signal peptidase 12 kDa subunit (SPC12))
- AT2G39960 (Microsomal signal peptidase 25 kDa subunit (SPC25))
- AT3G05230 (Signal peptidase subunit)
- AT3G15710 (Peptidase S24/S26A/S26B/S26C family protein)
- AT4G04200 (Microsomal signal peptidase 25 kDa subunit (SPC25))
- AT4G40042 (Microsomal signal peptidase 12 kDa subunit (SPC12))
- AT5G27430 (Signal peptidase subunit)

Protein modification > targeting peptide maturation > endomembrane system > site-1 protease (S1P) (1):
- S1P (SITE-1 protease)

Protein modification > targeting peptide maturation > endomembrane system > site-2 protease (S2P) (1):
AT4G20310

Protein modification > targeting peptide maturation > endomembrane system > signal peptidase (SPP) (6):
- SPP
- SPPL1 (SIGNAL PEPTIDE PEPTIDASE-LIKE 1)
- SPPL2 (SIGNAL PEPTIDE PEPTIDASE-LIKE 2)
- SPPL3 (SIGNAL PEPTIDE PEPTIDASE-LIKE 3)
- SPPL4 (SIGNAL PEPTIDE PEPTIDASE-LIKE 4)
- SPPL5 (SIGNAL PEPTIDE PEPTIDASE-LIKE 5)

Protein modification > targeting peptide maturation > endomembrane system > gamma secretase complex (5):
- AT2G31440 (gamma-secretase subunit APH1-like protein)
- PS2
- AT3G52640 (Zn-dependent exopeptidases superfamily protein)
- PS1
- AT5G09310 (gamma-secretase subunit)
